A KEGG organism pathway
Organism: Littorina saxatilis (Eukaryotes > Animals > other Protostomes > Mollusks)
Genes are placed on KEGG's reference pathway by orthology. The organism may not use every step.
Only part of this genome's gene assignments is listed here.

[Reaction sequence 1 (genes listed for only part of it)]
Step 1: D-Galactose <=> alpha-D-Galactose (R10619, EC 5.1.3.3). Catalysed by aldose 1-epimerase: 138952250, 138952660.
Step 2: alpha-D-Galactose => alpha-D-Galactose 1-phosphate. ATP + alpha-D-Galactose <=> ADP + alpha-D-Galactose 1-phosphate (R01092, EC 2.7.1.6). Catalysed by galactokinase: 138978608.
Step 3: alpha-D-Galactose 1-phosphate + UDP-glucose <=> UDP-alpha-D-galactose + D-Glucose 1-phosphate. UDP-glucose + alpha-D-Galactose 1-phosphate <=> D-Glucose 1-phosphate + UDP-alpha-D-galactose (R00955, EC 2.7.7.12). Catalysed by UDPglucose--hexose-1-phosphate uridylyltransferase: 138977590.
Step 4: UDP-alpha-D-galactose <=> UDP-glucose. Reaction R00291.

[Further reactions]
- D-Tagatose 6-phosphate <=> D-Tagatose 1,6-bisphosphate. D-Tagatose 6-phosphate + ATP <=> D-Tagatose 1,6-bisphosphate + ADP (R03236, EC 2.7.1.11). Catalysed by 6-phosphofructokinase 1: 138979885.
- D-Tagatose 6-phosphate <=> D-Tagatose 1,6-bisphosphate. CTP + D-Tagatose 6-phosphate <=> CDP + D-Tagatose 1,6-bisphosphate (R03237, EC 2.7.1.11). Catalysed by 6-phosphofructokinase 1: 138979885.
- D-Tagatose 6-phosphate <=> D-Tagatose 1,6-bisphosphate. UTP + D-Tagatose 6-phosphate <=> UDP + D-Tagatose 1,6-bisphosphate (R03238, EC 2.7.1.11). Catalysed by 6-phosphofructokinase 1: 138979885.
- D-Tagatose 6-phosphate <=> D-Tagatose 1,6-bisphosphate. ITP + D-Tagatose 6-phosphate <=> IDP + D-Tagatose 1,6-bisphosphate (R03239, EC 2.7.1.11). Catalysed by 6-phosphofructokinase 1: 138979885.
- UDP-alpha-D-galactose => Lactose. UDP-alpha-D-galactose + D-Glucose <=> UDP + Lactose (R00503, EC 2.4.1.22). Catalysed by beta-1,4-galactosyltransferase 2: 138950666.
- Lactose => alpha-D-Glucose + D-Galactose. Lactose + H2O <=> alpha-D-Glucose + D-Galactose (R01678, EC 3.2.1.23). Catalysed by beta-galactosidase: 138982695.
- alpha-D-Glucose <=> alpha-D-Glucose 6-phosphate. ATP + alpha-D-Glucose <=> ADP + alpha-D-Glucose 6-phosphate (R01786, EC 2.7.1.1). Catalysed by hexokinase: 138956081, 138956583, 138956804, 138957157, 138972481, 138972483, 138972647, 138972649, 138972753, 138973581, 138974304, 138974434, 138974467, 138974742, 138981943.
- Sucrose => D-Glucose + D-Fructose. Sucrose + H2O <=> D-Fructose + D-Glucose (R00801, EC 3.2.1.10, 3.2.1.20, 3.2.1.48). Catalysed by alpha-glucosidase: 138967201, 138969294, 138980057; sucrase-isomaltase: 138957830; maltase-glucoamylase: 138955801; lysosomal alpha-glucosidase: 138958936.
- D-Glucose 1-phosphate <=> UDP-glucose. UTP + D-Glucose 1-phosphate <=> Diphosphate + UDP-glucose (R00289, EC 2.7.7.9). Catalysed by UTP--glucose-1-phosphate uridylyltransferase: 138953934.
- D-Glucose 1-phosphate <=> alpha-D-Glucose 6-phosphate (R00959, EC 5.4.2.2). Catalysed by phosphoglucomutase: 138967032; phosphoglucomutase / phosphopentomutase: 138968847.

This pathway is Galactose metabolism - Littorina saxatilis.
KEGG pathway lsax00052
Class: Metabolism > Carbohydrate metabolism

[Modules complete in this genome]
- Galactose degradation, Leloir pathway, galactose => alpha-D-glucose-1P (M00632)
- UDP-Gal biosynthesis, Gal => UDP-Gal (M00554)
